Methionine Metabolism in Arcobacter marinus SH 4D Col1
Subsystem of EMBL GEMs Arcobacter marinus SH 4D Col1, a genome-scale metabolic model of Arcobacter marinus SH 4D Col1. It holds 20 reactions and 18 genes.
The model file names no subsystems; reactions are grouped by the subsystem or pathway that their identifiers have in BiGG, VMH, KEGG or MetaCyc, so a group may be only a fragment of its pathway.

reaction | equation | compartment | EC | gene rule | PMID
Homoserine O trans acetylase | Acetyl-CoA + L-Homoserine <=> CoA + O Acetyl L homoserine | cytosol | 2.3.1.31 | WP_079577275.1 or WP_079578214.1 | -
O acetylhomoserine  thiol  lyase | Hydrogen sulfide + O Acetyl L homoserine => Acetate + H+ + L-Homocysteine | cytosol | 2.5.1.49 | WP_079578214.1 or WP_079578637.1 | -
Homocysteine S-methyltransferase | S-Adenosyl-L-methionine + L-Homocysteine => S-Adenosyl-L-homocysteine + H+ + L-Methionine | cytosol | 2.1.1.10 | WP_079577679.1 | -
S-adenosylhomocysteine nucleosidase | S-Adenosyl-L-homocysteine + H2O => Adenine + S-Ribosyl-L-homocysteine | cytosol | 3.2.2.9 | WP_079577855.1 or WP_079578256.1 or WP_079579712.1 | -
S-ribosylhomocysteine cleavage enzyme | S-Ribosyl-L-homocysteine => 4,5-dihydroxy-2,3-pentanedione + L-Homocysteine | cytosol | 4.4.1.21 | WP_079578761.1 | -
4,5-dihydroxy-2,3-pentanedione cyclization (spontaneous) | 4,5-dihydroxy-2,3-pentanedione => H2O + 4-hydroxy-5-methyl-3(2H)-furanone | cytosol | - | none (spontaneous) | -
4,5-dihydroxy-2,3-pentanedione cyclization (spontaneous) | 4,5-dihydroxy-2,3-pentanedione => (2R,4S)-2-methyl-2,4-dihydroxydihydrofuran-3-one | cytosol | - | none (spontaneous) | -
(2R,4S)-2-methyl-2,3,3,4-tetrahydroxytetrahydrofuran synthesis (spontaneous) | H2O + (2R,4S)-2-methyl-2,4-dihydroxydihydrofuran-3-one => (2R,4S)-2-methyl-2,3,3,4-tetrahydroxytetrahydrofuran | cytosol | - | none (spontaneous) | -
Methionine synthase | 5-Methyltetrahydrofolate + L-Homocysteine => H+ + L-Methionine + 5,6,7,8-Tetrahydrofolate | cytosol | 2.1.1.13 | WP_079577507.1 or WP_079578493.1 or WP_079580278.1 | -
Methionine adenosyltransferase | ATP + H2O + L-Methionine => S-Adenosyl-L-methionine + Phosphate + Diphosphate | cytosol | 2.5.1.6 | WP_079580171.1 | -
Methionine oxidation (spontaneous) | Hydrogen peroxide + L-Methionine => H2O + L-Methionine Sulfoxide | cytosol | - | none (spontaneous) | -
L-methionine-S-oxide reductase | L-Methionine Sulfoxide + Reduced thioredoxin => H2O + L-Methionine + Oxidized thioredoxin | cytosol | 1.8.4.14 | WP_079579086.1 or (WP_079577935.1 and WP_079578129.1) or (WP_079577935.1 and WP_079579086.1) or (WP_079578129.1 and WP_079579989.1) or (WP_079579086.1 and WP_079579989.1) | -
METS | 5-Methyltetrahydrofolate + L-Homocysteine => L-Methionine + 5,6,7,8-Tetrahydrofolate | cytosol | 2.1.1.13 | WP_079577507.1 | -
Metb1 | L-Cysteine + O Acetyl L homoserine => Acetate + L-Cystathionine + H+ | cytosol | 2.5.1.48 | WP_079578635.1 or WP_079578637.1 | -
Cystathionine g lyase | L-Cystathionine + H2O => 2-Oxobutanoate + L-Cysteine + Ammonium | cytosol | 4.4.1.1 | WP_079578637.1 | -
O-succinylhomoserine lyase (L-cysteine) | L-Cysteine + O-Succinyl-L-homoserine => L-Cystathionine + H+ + Succinate | cytosol | 2.5.1.48 | WP_079578214.1 or WP_079578637.1 | -
Cystathionine b-lyase | L-Cystathionine + H2O => L-Homocysteine + Ammonium + Pyruvate | cytosol | 4.4.1.8 | WP_079578214.1 or WP_079578637.1 or WP_079579950.1 | -
Homoserine O-succinyltransferase | L-Homoserine + Succinyl-CoA => CoA + O-Succinyl-L-homoserine | cytosol | 2.3.1.46 | - | -
O-succinylhomoserine lyase (H2S) | Hydrogen sulfide + O-Succinyl-L-homoserine => H+ + L-Homocysteine + Succinate | cytosol | 2.5.1.48 | WP_079578214.1 or WP_079578637.1 | -
O succinylhomoserine lyase  elimination   reversible | H2O + O-Succinyl-L-homoserine => 2-Oxobutanoate + H+ + Ammonium + Succinate | cytosol | 4.2.99.9 | WP_079578637.1 | -